EMBL GEMs Arcobacter thereius LMG 24486: Cysteine Metabolism
Organism: Arcobacter thereius LMG 24486
6 reactions and 10 genes.
The model file names no subsystems; reactions are grouped by the subsystem or pathway that their identifiers have in BiGG, VMH, KEGG or MetaCyc, so a group may be only a fragment of its pathway.

1. Alanyl aminopeptidase (cys-gly), EC 3.4.13.18
   Cys-Gly + H2O => L-Cysteine + Glycine  (cytosol)
   Genes: WP_066183489.1 or WP_066183774.1

2. Cysteine Desulfhydrase, EC 4.4.1.8
   L-Cysteine + H2O => Hydrogen sulfide + Ammonium + Pyruvate  (cytosol)
   Genes: WP_066181860.1 or WP_066183473.1

3. Cysteine synthase, EC 2.5.1.65
   O-Acetyl-L-serine + Hydrogen sulfide => Acetate + L-Cysteine + H+  (cytosol)
   Genes: WP_066390035.1

4. Sulfate adenyltransferase, EC 2.7.7.4
   ATP + GTP + H2O + Sulfate => Adenosine 5'-phosphosulfate + GDP + Phosphate + Diphosphate  (cytosol)
   Genes: WP_066171420.1 or (WP_066181941.1 and WP_066390033.1)

5. Serine O-acetyltransferase, EC 2.3.1.30
   Acetyl-CoA + L-Serine <=> O-Acetyl-L-serine + CoA  (cytosol)
   Genes: WP_066184812.1

6. O-acetyl-L-serine sulfhydrylase, EC 2.5.1.47
   O-Acetyl-L-serine + Thiosulfate => Acetate + S-Sulfo-L-cysteine  (cytosol)
   Genes: WP_066185202.1